XMP biosynthesis via de novo pathway in Emticicia agri

Class: Purine metabolism. Proteins placed by automatic annotation (unreviewed entries).

Sub-pathway: XMP from IMP
Step 1 of 1: IMP dehydrogenase (EC 1.1.1.205). Genes: guaB (EWM59_09240, A0A4V1ZDG4)
  IMP + NAD(+) + H2O = XMP + NADH + H(+) [RHEA:11708]
